One subsystem of AGORA2 Bacteroides cellulosilyticus ERR2230100, a genome-scale metabolic model of Bacteroides cellulosilyticus ERR2230100, version 2.01: 126 reactions and 25 genes.

1. 1-tetradecanoyl-sn-glycerol 3-phosphate O-acyltransferase (n-C12:0), EC 2.3.1.51
   1-acyl-sn-glycerol 3-phosphate(2-) + Dodecanoyl-ACP (n-C12:0ACP) -> acyl carrier protein + 1,2-didodecanoyl-sn-glycerol 3-phosphate  (cytosol)
   Genes: ERR2230100.contigs.RAST.CDS.4310

2. 2-methylbutanoyl-CoA[acyl-carrier-protein] transferase, EC 2.3.1.180
   2-methylbutanoyl-CoA(4-) + acyl carrier protein <-> 2-methylbutanoyl-ACP,2-methylbutyryl-ACP + CoA  (cytosol)
   Genes: ERR2230100.contigs.RAST.CDS.5611

3. 14-methyl-hexa-decanoyl-ACP[acyl-carrier-protein] transferase, EC 2.3.1.180
   14-methyl-hexa-decanoyl-ACP + CoA <-> acyl carrier protein + fa12coa,Anteiso-C17:0 CoA Anteisoheptadecanoyl-CoA  (cytosol)
   Genes: ERR2230100.contigs.RAST.CDS.5611

4. 12-methyl-tetra-decanoyl-ACP[acyl-carrier-protein] transferase, EC 2.3.1.180
   12-methyl-tetra-decanoyl-ACP + CoA <-> acyl carrier protein + fa4coa,Anteiso-C15:0 CoA Anteisopentadecanoyl-CoA  (cytosol)
   Genes: ERR2230100.contigs.RAST.CDS.5611

5. 2-methylpropionyl-CoA[acyl-carrier-protein] transferase, EC 2.3.1.180
   acyl carrier protein + isobutyryl-CoA(4-) <-> 2-methylpropionyl-ACP,isobutyryl-ACP + CoA  (cytosol)
   Genes: ERR2230100.contigs.RAST.CDS.5611

6. 14-methyl-pentadecanoyl-ACP[acyl-carrier-protein] transferase, EC 2.3.1.180
   14-methyl-pentadecanoyl-ACP + CoA <-> acyl carrier protein + fa6coa,Iso-C16:0 CoA Isohexadecanoyl-CoA  (cytosol)
   Genes: ERR2230100.contigs.RAST.CDS.5611

7. 15-methyl-hexa-decanoyl-ACP[acyl-carrier-protein] transferase, EC 2.3.1.180
   15-methyl-hexa-decanoyl-ACP + CoA <-> acyl carrier protein + fa11coa, Iso-C17:0 CoA Isoheptadecanoyl-CoA  (cytosol)
   Genes: ERR2230100.contigs.RAST.CDS.5611

8. 13-methyl-tetra-decanoyl-ACP[acyl-carrier-protein] transferase, EC 2.3.1.180
   13-methyl-tetra-decanoyl-ACP + CoA <-> acyl carrier protein + fa3coa,Iso-C15:0 CoA Isopentadecanoyl-CoA  (cytosol)
   Genes: ERR2230100.contigs.RAST.CDS.5611

9. 12-methyl-tridecanoyl-ACP[acyl-carrier-protein] transferase, EC 2.3.1.180
   12-methyl-tridecanoyl-ACP + CoA <-> acyl carrier protein + fa1coa,Iso-C14:0 CoA Isotetradecanoyl-CoA  (cytosol)
   Genes: ERR2230100.contigs.RAST.CDS.5611

10. 3-methylbutanoyl-CoA[acyl-carrier-protein] transferase, EC 2.3.1.180
   acyl carrier protein + Isovaleryl-CoA <-> 3-methylbutanoyl-ACP,isovaleryl-ACP + CoA  (cytosol)
   Genes: ERR2230100.contigs.RAST.CDS.5611

11. hexadecanoyl-ACP[acyl-carrier-protein] transferase, EC 2.3.1.180
   CoA + Palmitoyl-ACP (n-C16:0ACP) <-> acyl carrier protein + Palmitoyl-CoA (n-C16:0CoA)  (cytosol)
   Genes: ERR2230100.contigs.RAST.CDS.5611

12. stearyl-ACP[acyl-carrier-protein] transferase, EC 2.3.1.180
   CoA + Octadecanoyl-ACP (n-C18:0ACP) <-> acyl carrier protein + Stearoyl-CoA (n-C18:0CoA)  (cytosol)
   Genes: ERR2230100.contigs.RAST.CDS.5611

13. tetradecanoyl-ACP[acyl-carrier-protein] transferase, EC 2.3.1.180
   CoA + Myristoyl-ACP (n-C14:0ACP) <-> acyl carrier protein + Tetradecanoyl-CoA (n-C14:0CoA)  (cytosol)
   Genes: ERR2230100.contigs.RAST.CDS.5611

14. myristoyl-1-acylglycerol-3-phosphate O-acyltransferase, EC 2.3.1.51
   1-tetradecanoyl-sn-glycerol 3-phosphate + Tetradecanoyl-CoA (n-C14:0CoA) -> CoA + 1,2-ditetradecanoyl-sn-glycerol 3-phosphate  (cytosol)
   Genes: ERR2230100.contigs.RAST.CDS.4310

15. CDP-diacylglycerol synthetase (n-C14:0), EC 2.7.7.41
   CTP + H+ + 1,2-ditetradecanoyl-sn-glycerol 3-phosphate -> CDP-1,2-ditetradecanoylglycerol + Diphosphate  (cytosol)
   Genes: ERR2230100.contigs.RAST.CDS.2829

16. Phosphatidylglycerol synthase (n-C14:0), EC 2.7.8.5
   CDP-1,2-ditetradecanoylglycerol + Glycerol 3-phosphate -> CMP + H+ + Phosphatidylglycerophosphate (ditetradecanoyl, n-C14:0)  (cytosol)
   Genes: ERR2230100.contigs.RAST.CDS.4279

17. phosphatidylglycerol phosphate phosphatase (n-C14:0), EC 3.1.3.27
   H2O + Phosphatidylglycerophosphate (ditetradecanoyl, n-C14:0) -> Phosphatidylglycerol (ditetradecanoyl, n-C14:0) + phosphate  (cytosol)
   Genes: ERR2230100.contigs.RAST.CDS.4277

18. myristoyl-cardiolipin synthase, EC 2.7.8.-
   2 Phosphatidylglycerol (ditetradecanoyl, n-C14:0) <-> cardiolipin (tetratetradecanoyl, n-C14:0) + Glycerol  (cytosol)
   Genes: ERR2230100.contigs.RAST.CDS.769 or ERR2230100.contigs.RAST.CDS.3505

19. palmitoyl-cardiolipin synthase, EC 2.7.8.-
   2 Phosphatidylglycerol (dihexadecanoyl, n-C16:0) <-> cardiolipin (tetrahexadecanoyl, n-C16:0) + Glycerol  (cytosol)
   Genes: ERR2230100.contigs.RAST.CDS.3505 or ERR2230100.contigs.RAST.CDS.769

20. stearoyl-cardiolipin synthase, EC 2.7.8.-
   2 Phosphatidylglycerol (dioctadecanoyl, n-C18:0) <-> cardiolipin (tetraoctadecanoyl, n-C18:0) + Glycerol  (cytosol)
   Genes: ERR2230100.contigs.RAST.CDS.3505 or ERR2230100.contigs.RAST.CDS.769

21. anteisopentadecanoyl-cardiolipin synthase, EC 2.7.8.-
   2 Phosphatidylglycerol (12-methyl-tetradecanoyl, anteiso-C15) <-> cardiolipin (12-methyl-tetradecanoyl, anteiso-C15) + Glycerol  (cytosol)
   Genes: ERR2230100.contigs.RAST.CDS.769 or ERR2230100.contigs.RAST.CDS.3505

22. anteisoheptadecanoyl-cardiolipin synthase, EC 2.7.8.-
   2 Phosphatidylglycerol (14-methyl-hexadecanoyl, anteiso-C17) <-> cardiolipin (14-methyl-hexadecanoyl, anteiso-C17) + Glycerol  (cytosol)
   Genes: ERR2230100.contigs.RAST.CDS.769 or ERR2230100.contigs.RAST.CDS.3505

23. isotetradecanoyl-cardiolipin synthase, EC 2.7.8.-
   2 Phosphatidylglycerol (12-methyltridecanoyl, iso-C14) <-> cardiolipin (12-methyl-tridecanoyl, iso-C14) + Glycerol  (cytosol)
   Genes: ERR2230100.contigs.RAST.CDS.769 or ERR2230100.contigs.RAST.CDS.3505

24. isopentadecanoyl-cardiolipin synthase, EC 2.7.8.-
   2 Phosphatidylglycerol (13-methyltetradecanoyl, iso-C15) <-> cardiolipin (13-methyl-tetradecanoyl, iso-C15) + Glycerol  (cytosol)
   Genes: ERR2230100.contigs.RAST.CDS.769 or ERR2230100.contigs.RAST.CDS.3505

25. isohexadecanoyl-cardiolipin synthase, EC 2.7.8.-
   2 Phosphatidylglycerol (14-methylpentadecanoyl, iso-C16) <-> cardiolipin (14-methyl-pentadecanoyl, iso-C16) + Glycerol  (cytosol)
   Genes: ERR2230100.contigs.RAST.CDS.769 or ERR2230100.contigs.RAST.CDS.3505

26. isoheptadecanoyl-cardiolipin synthase, EC 2.7.8.-
   2 Phosphatidylglycerol (15-methyl-hexadecanoyl, iso-C17) <-> cardiolipin (15-methyl-hexadecanoyl, iso-C17) + Glycerol  (cytosol)
   Genes: ERR2230100.contigs.RAST.CDS.3505 or ERR2230100.contigs.RAST.CDS.769

27. Glycerol Kinase, EC 2.7.1.30
   ATP + Glycerol -> ADP + Glycerol 3-phosphate + H+  (cytosol)

28. anteisoheptadecanoyl-glycerol-3-phosphate O-acyltransferase, EC 2.3.1.15
   fa12coa,Anteiso-C17:0 CoA Anteisoheptadecanoyl-CoA + Glycerol 3-phosphate -> 1-anteisoheptadecanoyl-sn-glycerol 3-phosphate (14-methyl-hexadecanoyl, anteiso-C17) + CoA  (cytosol)

29. anteisoheptadecanoyl-1-acylglycerol-3-phosphate O-acyltransferase, EC 2.3.1.51
   1-anteisoheptadecanoyl-sn-glycerol 3-phosphate (14-methyl-hexadecanoyl, anteiso-C17) + fa12coa,Anteiso-C17:0 CoA Anteisoheptadecanoyl-CoA -> CoA + 1,2-dianteisoheptadecanoyl-sn-glycerol 3-phosphate (14-methyl-hexadecanoyl, anteiso-C17)  (cytosol)
   Genes: ERR2230100.contigs.RAST.CDS.4310

30. anteisoheptadecanoyl-phosphatidate cytidylyltransferase, EC 2.7.7.41
   CTP + H+ + 1,2-dianteisoheptadecanoyl-sn-glycerol 3-phosphate (14-methyl-hexadecanoyl, anteiso-C17) -> CDP-1,2-dianteisoheptadecanoylglycerol (14-methyl-hexadecanoyl, anteiso-C17) + Diphosphate  (cytosol)
   Genes: ERR2230100.contigs.RAST.CDS.2829

31. anteisoheptadecanoyl-CDPdiacylglycerolsn-glycerol-3-phosphate 3-phosphatidyltransferase, EC 2.7.8.5
   CDP-1,2-dianteisoheptadecanoylglycerol (14-methyl-hexadecanoyl, anteiso-C17) + Glycerol 3-phosphate -> CMP + H+ + Phosphatidylglycerophosphate (14-methyl-hexadecanoyl, anteiso-C17)  (cytosol)
   Genes: ERR2230100.contigs.RAST.CDS.4279

32. anteisoheptadecanoyl-Phosphatidylglycerophosphate phosphohydrolase, EC 3.1.3.27
   H2O + Phosphatidylglycerophosphate (14-methyl-hexadecanoyl, anteiso-C17) -> Phosphatidylglycerol (14-methyl-hexadecanoyl, anteiso-C17) + phosphate  (cytosol)
   Genes: ERR2230100.contigs.RAST.CDS.4277

33. anteisoheptadecanoyl-CDPdiacylglycerol-serine O-phosphatidyltransferase, EC 2.7.8.8
   CDP-1,2-dianteisoheptadecanoylglycerol (14-methyl-hexadecanoyl, anteiso-C17) + L-serine -> CMP + H+ + Phosphatidylserine (14-methyl-hexadecanoyl, anteiso-C17)  (cytosol)
   Genes: ERR2230100.contigs.RAST.CDS.813

34. anteisoheptadecanoyl-phosphatidylserine decarboxylase, EC 4.1.1.65
   H+ + Phosphatidylserine (14-methyl-hexadecanoyl, anteiso-C17) -> CO2 + Phosphatidylethanolamine (14-methyl-hexadecanoyl, anteiso-C17)  (cytosol)
   Genes: ERR2230100.contigs.RAST.CDS.812

35. isoheptadecanoyl-glycerol-3-phosphate O-acyltransferase, EC 2.3.1.15
   Glycerol 3-phosphate + fa11coa, Iso-C17:0 CoA Isoheptadecanoyl-CoA -> 1-isoheptadecanoyl-sn-glycerol 3-phosphate (15-methyl-hexadecanoyl, iso-C17) + CoA  (cytosol)

36. isoheptadecanoyl-1-acylglycerol-3-phosphate O-acyltransferase, EC 2.3.1.51
   1-isoheptadecanoyl-sn-glycerol 3-phosphate (15-methyl-hexadecanoyl, iso-C17) + fa11coa, Iso-C17:0 CoA Isoheptadecanoyl-CoA -> CoA + 1,2-diisoheptadecanoyl-sn-glycerol 3-phosphate (15-methyl-hexadecanoyl, iso-C17)  (cytosol)
   Genes: ERR2230100.contigs.RAST.CDS.4310

37. isoheptadecanoyl-phosphatidate cytidylyltransferase, EC 2.7.7.41
   CTP + H+ + 1,2-diisoheptadecanoyl-sn-glycerol 3-phosphate (15-methyl-hexadecanoyl, iso-C17) -> CDP-1,2-diisoheptadecanoylglycerol (15-methyl-hexadecanoyl, iso-C17) + Diphosphate  (cytosol)
   Genes: ERR2230100.contigs.RAST.CDS.2829

38. isoheptadecanoyl-CDPdiacylglycerolsn-glycerol-3-phosphate 3-phosphatidyltransferase, EC 2.7.8.5
   CDP-1,2-diisoheptadecanoylglycerol (15-methyl-hexadecanoyl, iso-C17) + Glycerol 3-phosphate -> CMP + H+ + Phosphatidylglycerophosphate (15-methyl-hexadecanoyl, iso-C17)  (cytosol)
   Genes: ERR2230100.contigs.RAST.CDS.4279

39. isoheptadecanoyl-Phosphatidylglycerophosphate phosphohydrolase, EC 3.1.3.27
   H2O + Phosphatidylglycerophosphate (15-methyl-hexadecanoyl, iso-C17) -> Phosphatidylglycerol (15-methyl-hexadecanoyl, iso-C17) + phosphate  (cytosol)
   Genes: ERR2230100.contigs.RAST.CDS.4277

40. isoheptadecanoyl-CDPdiacylglycerol-serine O-phosphatidyltransferase, EC 2.7.8.8
   CDP-1,2-diisoheptadecanoylglycerol (15-methyl-hexadecanoyl, iso-C17) + L-serine -> CMP + H+ + Phosphatidylserine (15-methyl-hexadecanoyl, iso-C17)  (cytosol)
   Genes: ERR2230100.contigs.RAST.CDS.813

41. isoheptadecanoyl-phosphatidylserine decarboxylase, EC 4.1.1.65
   H+ + Phosphatidylserine (15-methyl-hexadecanoyl, iso-C17) -> CO2 + Phosphatidylethanolamine (15-methyl-hexadecanoyl, iso-C17)  (cytosol)
   Genes: ERR2230100.contigs.RAST.CDS.812

42. glycerol-3-phosphate cytidylyltransferase, EC 2.7.7.39
   CTP + Glycerol 3-phosphate + H+ -> CDPglycerol + Diphosphate  (cytosol)
   Genes: ERR2230100.contigs.RAST.CDS.5716 or ERR2230100.contigs.RAST.CDS.4784

43. Glycerol-3-Phosphate Dehydrogenase (NAD), EC 1.1.1.94
   Glycerol 3-phosphate + NAD+ <-> Dihydroxyacetone phosphate + H+ + NADH  (cytosol)
   Genes: ERR2230100.contigs.RAST.CDS.2911

44. Alkaline Phosphatase, EC 3.1.3.1
   Dihydroxyacetone phosphate + H2O -> glycerone + phosphate  (cytosol)
   Genes: ERR2230100.contigs.RAST.CDS.5064 or ERR2230100.contigs.RAST.CDS.357

45. dihydroxyacetone kinase, EC 2.7.1.29
   ATP + glycerone -> ADP + Dihydroxyacetone phosphate + H+  (cytosol)
   Genes: ERR2230100.contigs.RAST.CDS.724 or ERR2230100.contigs.RAST.CDS.725

46. glycerol-3-phosphate dehydrogenase (NADP), EC 1.1.1.94
   Glycerol 3-phosphate + NADP+ -> Dihydroxyacetone phosphate + H+ + NADPH  (cytosol)
   Genes: ERR2230100.contigs.RAST.CDS.2911

47. Phosphatidylglycerol synthase (n-C12:0), EC 2.7.8.5
   CDP-1,2-didodecanoylglycerol + Glycerol 3-phosphate -> CMP + H+ + Phosphatidylglycerophosphate (didodecanoyl, n-C12:0)  (cytosol)
   Genes: ERR2230100.contigs.RAST.CDS.4279

48. phosphatidylglycerol phosphate phosphatase (n-C14:0), EC 3.1.3.27
   H2O + Phosphatidylglycerophosphate (didodecanoyl, n-C12:0) -> Phosphatidylglycerol (didodecanoyl, n-C12:0) + phosphate  (cytosol)
   Genes: ERR2230100.contigs.RAST.CDS.4277

49. Phosphatidylglycerol synthase (n-C14:1), EC 2.7.8.5
   CDP-1,2-ditetradec-7-enoylglycerol + Glycerol 3-phosphate -> CMP + H+ + Phosphatidylglycerophosphate (ditetradec-7-enoyl, n-C14:1)  (cytosol)
   Genes: ERR2230100.contigs.RAST.CDS.4279

50. phosphatidylglycerol phosphate phosphatase (n-C14:1), EC 3.1.3.27
   H2O + Phosphatidylglycerophosphate (ditetradec-7-enoyl, n-C14:1) -> Phosphatidylglycerol (ditetradec-7-enoyl, n-C14:1) + phosphate  (cytosol)
   Genes: ERR2230100.contigs.RAST.CDS.4277

51. Phosphatidylglycerol synthase (n-C16:0), EC 2.7.8.5
   CDP-1,2-dihexadecanoylglycerol + Glycerol 3-phosphate -> CMP + H+ + Phosphatidylglycerophosphate (dihexadecanoyl, n-C16:0)  (cytosol)
   Genes: ERR2230100.contigs.RAST.CDS.4279

52. phosphatidylglycerol phosphate phosphatase (n-C16:0), EC 3.1.3.27
   H2O + Phosphatidylglycerophosphate (dihexadecanoyl, n-C16:0) -> Phosphatidylglycerol (dihexadecanoyl, n-C16:0) + phosphate  (cytosol)
   Genes: ERR2230100.contigs.RAST.CDS.4277

53. Phosphatidylglycerol synthase (n-C16:1), EC 2.7.8.5
   CDP-1,2-dihexadec-9-enoylglycerol + Glycerol 3-phosphate -> CMP + H+ + Phosphatidylglycerophosphate (dihexadec-9-enoyl, n-C16:1)  (cytosol)
   Genes: ERR2230100.contigs.RAST.CDS.4279

54. phosphatidylglycerol phosphate phosphatase (n-C16:1), EC 3.1.3.27
   H2O + Phosphatidylglycerophosphate (dihexadec-9-enoyl, n-C16:1) -> Phosphatidylglycerol (dihexadec-9-enoyl, n-C16:1) + phosphate  (cytosol)
   Genes: ERR2230100.contigs.RAST.CDS.4277

55. Phosphatidylglycerol synthase (n-C18:0), EC 2.7.8.5
   CDP-1,2-dioctadecanoylglycerol + Glycerol 3-phosphate -> CMP + H+ + Phosphatidylglycerophosphate (dioctadecanoyl, n-C18:0)  (cytosol)
   Genes: ERR2230100.contigs.RAST.CDS.4279

56. phosphatidylglycerol phosphate phosphatase (n-C18:0), EC 3.1.3.27
   H2O + Phosphatidylglycerophosphate (dioctadecanoyl, n-C18:0) -> Phosphatidylglycerol (dioctadecanoyl, n-C18:0) + phosphate  (cytosol)
   Genes: ERR2230100.contigs.RAST.CDS.4277

57. Phosphatidylglycerol synthase (n-C18:1), EC 2.7.8.5
   CDP-1,2-dioctadec-11-enoylglycerol + Glycerol 3-phosphate -> CMP + H+ + Phosphatidylglycerophosphate (dioctadec-11-enoyl, n-C18:1)  (cytosol)
   Genes: ERR2230100.contigs.RAST.CDS.4279

58. phosphatidylglycerol phosphate phosphatase (n-C18:1), EC 3.1.3.27
   H2O + Phosphatidylglycerophosphate (dioctadec-11-enoyl, n-C18:1) -> Phosphatidylglycerol (dioctadec-11-enoyl, n-C18:1) + phosphate  (cytosol)
   Genes: ERR2230100.contigs.RAST.CDS.4277

59. anteisopentadecanoyl-CDPdiacylglycerolsn-glycerol-3-phosphate 3-phosphatidyltransferase, EC 2.7.8.5
   CDP-1,2-dianteisopentadecanoylglycerol (12-methyl-tetradecanoyl, anteiso-C15) + Glycerol 3-phosphate -> CMP + H+ + Phosphatidylglycerophosphate (12-methyl-tetradecanoyl, anteiso-C15)  (cytosol)
   Genes: ERR2230100.contigs.RAST.CDS.4279

60. anteisopentadecanoyl-Phosphatidylglycerophosphate phosphohydrolase, EC 3.1.3.27
   H2O + Phosphatidylglycerophosphate (12-methyl-tetradecanoyl, anteiso-C15) -> Phosphatidylglycerol (12-methyl-tetradecanoyl, anteiso-C15) + phosphate  (cytosol)
   Genes: ERR2230100.contigs.RAST.CDS.4277

61. isotetradecanoyl-CDPdiacylglycerolsn-glycerol-3-phosphate 3-phosphatidyltransferase, EC 2.7.8.5
   CDP-1,2-diisotetradecanoylglycerol (12-methyl-tridecanoyl, iso-C14) + Glycerol 3-phosphate -> CMP + H+ + Phosphatidylglycerophosphate (12-methyltridecanoyl, iso-C14)  (cytosol)
   Genes: ERR2230100.contigs.RAST.CDS.4279

62. isotetradecanoyl-Phosphatidylglycerophosphate phosphohydrolase, EC 3.1.3.27
   H2O + Phosphatidylglycerophosphate (12-methyltridecanoyl, iso-C14) -> Phosphatidylglycerol (12-methyltridecanoyl, iso-C14) + phosphate  (cytosol)
   Genes: ERR2230100.contigs.RAST.CDS.4277

63. isopentadecanoyl-CDPdiacylglycerolsn-glycerol-3-phosphate 3-phosphatidyltransferase, EC 2.7.8.5
   CDP-1,2-diisopentadecanoylglycerol (13-methyl-tetradecanoyl, iso-C15) + Glycerol 3-phosphate -> CMP + H+ + Phosphatidylglycerophosphate (13-methyltetradecanoyl, iso-C15)  (cytosol)
   Genes: ERR2230100.contigs.RAST.CDS.4279

64. isopentadecanoyl-Phosphatidylglycerophosphate phosphohydrolase, EC 3.1.3.27
   H2O + Phosphatidylglycerophosphate (13-methyltetradecanoyl, iso-C15) -> Phosphatidylglycerol (13-methyltetradecanoyl, iso-C15) + phosphate  (cytosol)
   Genes: ERR2230100.contigs.RAST.CDS.4277

65. isohexadecanoyl-CDPdiacylglycerolsn-glycerol-3-phosphate 3-phosphatidyltransferase, EC 2.7.8.5
   CDP-1,2-diisohexadecanoylglycerol (14-methyl-pentadecanoyl, iso-C16) + Glycerol 3-phosphate -> CMP + H+ + Phosphatidylglycerophosphate (14-methylpentadecanoyl, iso-C16)  (cytosol)
   Genes: ERR2230100.contigs.RAST.CDS.4279

66. isohexadecanoyl-Phosphatidylglycerophosphate phosphohydrolase, EC 3.1.3.27
   H2O + Phosphatidylglycerophosphate (14-methylpentadecanoyl, iso-C16) -> Phosphatidylglycerol (14-methylpentadecanoyl, iso-C16) + phosphate  (cytosol)
   Genes: ERR2230100.contigs.RAST.CDS.4277

67. Phosphatidylserine syntase (n-C14:0), EC 2.7.8.8
   CDP-1,2-ditetradecanoylglycerol + L-serine -> CMP + H+ + phosphatidylserine (ditetradecanoyl, n-C14:0)  (cytosol)
   Genes: ERR2230100.contigs.RAST.CDS.813

68. Phosphatidylserine decarboxylase (n-C14:0), EC 4.1.1.65
   H+ + phosphatidylserine (ditetradecanoyl, n-C14:0) -> CO2 + phosphatidylethanolamine (ditetradecanoyl, n-C14:0)  (cytosol)
   Genes: ERR2230100.contigs.RAST.CDS.812

69. stearoyl-1-acylglycerol-3-phosphate O-acyltransferase, EC 2.3.1.51
   1-octadecanoyl-sn-glycerol 3-phosphate + Stearoyl-CoA (n-C18:0CoA) -> CoA + 1,2-dioctadecanoyl-sn-glycerol 3-phosphate  (cytosol)
   Genes: ERR2230100.contigs.RAST.CDS.4310

70. CDP-diacylglycerol synthetase (n-C18:0), EC 2.7.7.41
   CTP + H+ + 1,2-dioctadecanoyl-sn-glycerol 3-phosphate -> CDP-1,2-dioctadecanoylglycerol + Diphosphate  (cytosol)
   Genes: ERR2230100.contigs.RAST.CDS.2829

71. Phosphatidylserine syntase (n-C18:0), EC 2.7.8.8
   CDP-1,2-dioctadecanoylglycerol + L-serine -> CMP + H+ + phosphatidylserine (dioctadecanoyl, n-C18:0)  (cytosol)
   Genes: ERR2230100.contigs.RAST.CDS.813

72. Phosphatidylserine decarboxylase (n-C18:0), EC 4.1.1.65
   H+ + phosphatidylserine (dioctadecanoyl, n-C18:0) -> CO2 + phosphatidylethanolamine (dioctadecanoyl, n-C18:0)  (cytosol)
   Genes: ERR2230100.contigs.RAST.CDS.812

73. palmitoyl-1-acylglycerol-3-phosphate O-acyltransferase, EC 2.3.1.51
   1-hexadecanoyl-sn-glycerol 3-phosphate + Palmitoyl-CoA (n-C16:0CoA) -> CoA + 1,2-dihexadecanoyl-sn-glycerol 3-phosphate  (cytosol)
   Genes: ERR2230100.contigs.RAST.CDS.4310

74. CDP-diacylglycerol synthetase (n-C16:0), EC 2.7.7.41
   CTP + H+ + 1,2-dihexadecanoyl-sn-glycerol 3-phosphate -> CDP-1,2-dihexadecanoylglycerol + Diphosphate  (cytosol)
   Genes: ERR2230100.contigs.RAST.CDS.2829

75. Phosphatidylserine syntase (n-C16:0), EC 2.7.8.8
   CDP-1,2-dihexadecanoylglycerol + L-serine -> CMP + H+ + phosphatidylserine (dihexadecanoyl, n-C16:0)  (cytosol)
   Genes: ERR2230100.contigs.RAST.CDS.813

76. Phosphatidylserine decarboxylase (n-C16:0), EC 4.1.1.65
   H+ + phosphatidylserine (dihexadecanoyl, n-C16:0) -> CO2 + phosphatidylethanolamine (dihexadecanoyl, n-C16:0)  (cytosol)
   Genes: ERR2230100.contigs.RAST.CDS.812

77. isotetradecanoyl-1-acylglycerol-3-phosphate O-acyltransferase, EC 2.3.1.51
   1-isotetradecanoyl-sn-glycerol 3-phosphate (12-methyl-tridecanoyl, iso-C14) + fa1coa,Iso-C14:0 CoA Isotetradecanoyl-CoA -> CoA + H+ + 1,2-diisotetradecanoyl-sn-glycerol 3-phosphate (12-methyl-tridecanoyl, iso-C14)  (cytosol)
   Genes: ERR2230100.contigs.RAST.CDS.4310

78. isotetradecanoyl-phosphatidate cytidylyltransferase, EC 2.7.7.41
   CTP + H+ + 1,2-diisotetradecanoyl-sn-glycerol 3-phosphate (12-methyl-tridecanoyl, iso-C14) -> CDP-1,2-diisotetradecanoylglycerol (12-methyl-tridecanoyl, iso-C14) + Diphosphate  (cytosol)
   Genes: ERR2230100.contigs.RAST.CDS.2829

79. isotetradecanoyl-CDPdiacylglycerol-serine O-phosphatidyltransferase, EC 2.7.8.8
   CDP-1,2-diisotetradecanoylglycerol (12-methyl-tridecanoyl, iso-C14) + L-serine -> CMP + H+ + Phosphatidylserine (12-methyl-tridecanoyl, iso-C14)  (cytosol)
   Genes: ERR2230100.contigs.RAST.CDS.813

80. isotetradecanoyl-phosphatidylserine decarboxylase, EC 4.1.1.65
   H+ + Phosphatidylserine (12-methyl-tridecanoyl, iso-C14) -> CO2 + Phosphatidylethanolamine (12-methyl-tridecanoyl, iso-C14)  (cytosol)
   Genes: ERR2230100.contigs.RAST.CDS.812

81. isopentadecanoyl-1-acylglycerol-3-phosphate O-acyltransferase, EC 2.3.1.51
   1-isopentadecanoyl-sn-glycerol 3-phosphate (13-methyl-tetradecanoyl, iso-C15) + fa3coa,Iso-C15:0 CoA Isopentadecanoyl-CoA -> CoA + H+ + 1,2-diisopentadecanoyl-sn-glycerol 3-phosphate (13-methyl-tetradecanoyl, iso-C15)  (cytosol)
   Genes: ERR2230100.contigs.RAST.CDS.4310

82. isopentadecanoyl-phosphatidate cytidylyltransferase, EC 2.7.7.41
   CTP + H+ + 1,2-diisopentadecanoyl-sn-glycerol 3-phosphate (13-methyl-tetradecanoyl, iso-C15) -> CDP-1,2-diisopentadecanoylglycerol (13-methyl-tetradecanoyl, iso-C15) + Diphosphate  (cytosol)
   Genes: ERR2230100.contigs.RAST.CDS.2829

83. isopentadecanoyl-CDPdiacylglycerol-serine O-phosphatidyltransferase, EC 2.7.8.8
   CDP-1,2-diisopentadecanoylglycerol (13-methyl-tetradecanoyl, iso-C15) + L-serine -> CMP + H+ + Phosphatidylserine (13-methyl-tetradecanoyl, iso-C15)  (cytosol)
   Genes: ERR2230100.contigs.RAST.CDS.813

84. isopentadecanoyl-phosphatidylserine decarboxylase, EC 4.1.1.65
   H+ + Phosphatidylserine (13-methyl-tetradecanoyl, iso-C15) -> CO2 + Phosphatidylethanolamine (13-methyl-tetradecanoyl, iso-C15)  (cytosol)
   Genes: ERR2230100.contigs.RAST.CDS.812

85. isohexadecanoyl-1-acylglycerol-3-phosphate O-acyltransferase, EC 2.3.1.51
   1-isohexadecanoyl-sn-glycerol 3-phosphate (14-methyl-pentadecanoyl, iso-C16) + fa6coa,Iso-C16:0 CoA Isohexadecanoyl-CoA -> CoA + H+ + 1,2-diisohexadecanoyl-sn-glycerol 3-phosphate (14-methyl-pentadecanoyl, iso-C16)  (cytosol)
   Genes: ERR2230100.contigs.RAST.CDS.4310

86. isohexadecanoyl-phosphatidate cytidylyltransferase, EC 2.7.7.41
   CTP + H+ + 1,2-diisohexadecanoyl-sn-glycerol 3-phosphate (14-methyl-pentadecanoyl, iso-C16) -> CDP-1,2-diisohexadecanoylglycerol (14-methyl-pentadecanoyl, iso-C16) + Diphosphate  (cytosol)
   Genes: ERR2230100.contigs.RAST.CDS.2829

87. isohexadecanoyl-CDPdiacylglycerol-serine O-phosphatidyltransferase, EC 2.7.8.8
   CDP-1,2-diisohexadecanoylglycerol (14-methyl-pentadecanoyl, iso-C16) + L-serine -> CMP + H+ + Phosphatidylserine (14-methyl-pentadecanoyl, iso-C16)  (cytosol)
   Genes: ERR2230100.contigs.RAST.CDS.813

88. isohexadecanoyl-phosphatidylserine decarboxylase, EC 4.1.1.65
   H+ + Phosphatidylserine (14-methyl-pentadecanoyl, iso-C16) -> CO2 + Phosphatidylethanolamine (14-methyl-pentadecanoyl, iso-C16)  (cytosol)
   Genes: ERR2230100.contigs.RAST.CDS.812

89. anteisopentadecanoyl-1-acylglycerol-3-phosphate O-acyltransferase, EC 2.3.1.51
   1-anteisopentadecanoyl-sn-glycerol 3-phosphate (12-methyl-tetradecanoyl, anteiso-C15) + fa4coa,Anteiso-C15:0 CoA Anteisopentadecanoyl-CoA -> CoA + H+ + 1,2-dianteisopentadecanoyl-sn-glycerol 3-phosphate (12-methyl-tetradecanoyl, anteiso-C15)  (cytosol)
   Genes: ERR2230100.contigs.RAST.CDS.4310

90. anteisopentadecanoyl-phosphatidate cytidylyltransferase, EC 2.7.7.41
   CTP + H+ + 1,2-dianteisopentadecanoyl-sn-glycerol 3-phosphate (12-methyl-tetradecanoyl, anteiso-C15) -> CDP-1,2-dianteisopentadecanoylglycerol (12-methyl-tetradecanoyl, anteiso-C15) + Diphosphate  (cytosol)
   Genes: ERR2230100.contigs.RAST.CDS.2829

91. anteisopentadecanoyl-CDPdiacylglycerol-serine O-phosphatidyltransferase, EC 2.7.8.8
   CDP-1,2-dianteisopentadecanoylglycerol (12-methyl-tetradecanoyl, anteiso-C15) + L-serine -> CMP + H+ + Phosphatidylserine (12-methyl-tetradecanoyl, anteiso-C15)  (cytosol)
   Genes: ERR2230100.contigs.RAST.CDS.813

92. anteisopentadecanoyl-phosphatidylserine decarboxylase, EC 4.1.1.65
   H+ + Phosphatidylserine (12-methyl-tetradecanoyl, anteiso-C15) -> CO2 + Phosphatidylethanolamine (12-methyl-tetradecanoyl, anteiso-C15)  (cytosol)
   Genes: ERR2230100.contigs.RAST.CDS.812

93. CDP-diacylglycerol synthetase (n-C12:0), EC 2.7.7.41
   CTP + H+ + 1,2-didodecanoyl-sn-glycerol 3-phosphate -> CDP-1,2-didodecanoylglycerol + Diphosphate  (cytosol)
   Genes: ERR2230100.contigs.RAST.CDS.2829

94. Phosphatidylserine syntase (n-C12:0), EC 2.7.8.8
   CDP-1,2-didodecanoylglycerol + L-serine -> CMP + H+ + phosphatidylserine (didodecanoyl, n-C12:0)  (cytosol)
   Genes: ERR2230100.contigs.RAST.CDS.813

95. Phosphatidylserine decarboxylase (n-C12:0), EC 4.1.1.65
   H+ + phosphatidylserine (didodecanoyl, n-C12:0) -> CO2 + phosphatidylethanolamine (didodecanoyl, n-C12:0)  (cytosol)
   Genes: ERR2230100.contigs.RAST.CDS.812

96. 1-tetradecanoyl-sn-glycerol 3-phosphate O-acyltransferase (n-C14:0), EC 2.3.1.51
   1-tetradecanoyl-sn-glycerol 3-phosphate + Myristoyl-ACP (n-C14:0ACP) -> acyl carrier protein + 1,2-ditetradecanoyl-sn-glycerol 3-phosphate  (cytosol)
   Genes: ERR2230100.contigs.RAST.CDS.4310

97. 1-tetradec-7-enoyl-sn-glycerol 3-phosphate O-acyltransferase (n-C14:1), EC 2.3.1.51
   1-tetradec-7-enoyl-sn-glycerol 3-phosphate + cis-tetradec-7-enoyl-[acyl-carrier protein] (n-C14:1) -> acyl carrier protein + 1,2-ditetradec-7-enoyl-sn-glycerol 3-phosphate  (cytosol)
   Genes: ERR2230100.contigs.RAST.CDS.4310

98. CDP-diacylglycerol synthetase (n-C14:1), EC 2.7.7.41
   CTP + H+ + 1,2-ditetradec-7-enoyl-sn-glycerol 3-phosphate -> CDP-1,2-ditetradec-7-enoylglycerol + Diphosphate  (cytosol)
   Genes: ERR2230100.contigs.RAST.CDS.2829

99. Phosphatidylserine syntase (n-C14:1), EC 2.7.8.8
   CDP-1,2-ditetradec-7-enoylglycerol + L-serine -> CMP + H+ + phosphatidylserine (ditetradec-7-enoyl, n-C14:1)  (cytosol)
   Genes: ERR2230100.contigs.RAST.CDS.813

100. Phosphatidylserine decarboxylase (n-C14:1), EC 4.1.1.65
   H+ + phosphatidylserine (ditetradec-7-enoyl, n-C14:1) -> CO2 + phosphatidylethanolamine (ditetradec-7-enoyl, n-C14:1)  (cytosol)
   Genes: ERR2230100.contigs.RAST.CDS.812

101. 1-hexadecanoyl-sn-glycerol 3-phosphate O-acyltransferase (n-C16:0), EC 2.3.1.51
   1-hexadecanoyl-sn-glycerol 3-phosphate + Palmitoyl-ACP (n-C16:0ACP) -> acyl carrier protein + 1,2-dihexadecanoyl-sn-glycerol 3-phosphate  (cytosol)
   Genes: ERR2230100.contigs.RAST.CDS.4310

102. 1-hexadec-7-enoyl-sn-glycerol 3-phosphate O-acyltransferase (n-C16:1), EC 2.3.1.51
   1-hexadec-9-enoyl-sn-glycerol 3-phosphate + cis-hexadec-9-enoyl-[acyl-carrier protein] (n-C16:1) -> acyl carrier protein + 1,2-dihexadec-9-enoyl-sn-glycerol 3-phosphate  (cytosol)
   Genes: ERR2230100.contigs.RAST.CDS.4310

103. CDP-diacylglycerol synthetase (n-C16:1), EC 2.7.7.41
   CTP + H+ + 1,2-dihexadec-9-enoyl-sn-glycerol 3-phosphate -> CDP-1,2-dihexadec-9-enoylglycerol + Diphosphate  (cytosol)
   Genes: ERR2230100.contigs.RAST.CDS.2829

104. Phosphatidylserine syntase (n-C16:1), EC 2.7.8.8
   CDP-1,2-dihexadec-9-enoylglycerol + L-serine -> CMP + H+ + phosphatidylserine (dihexadec-9-enoyl, n-C16:1)  (cytosol)
   Genes: ERR2230100.contigs.RAST.CDS.813

105. Phosphatidylserine decarboxylase (n-C16:1), EC 4.1.1.65
   H+ + phosphatidylserine (dihexadec-9-enoyl, n-C16:1) -> CO2 + phosphatidylethanolamine (dihexadec-9enoyl, n-C16:1)  (cytosol)
   Genes: ERR2230100.contigs.RAST.CDS.812

106. 1-octadecanoyl-sn-glycerol 3-phosphate O-acyltransferase (n-C18:0), EC 2.3.1.51
   1-octadecanoyl-sn-glycerol 3-phosphate + Octadecanoyl-ACP (n-C18:0ACP) -> acyl carrier protein + 1,2-dioctadecanoyl-sn-glycerol 3-phosphate  (cytosol)
   Genes: ERR2230100.contigs.RAST.CDS.4310

107. 1-octadec-7-enoyl-sn-glycerol 3-phosphate O-acyltransferase (n-C18:1), EC 2.3.1.51
   1-octadec-11-enoyl-sn-glycerol 3-phosphate + cis-octadec-11-enoyl-[acyl-carrier protein] (n-C18:1) -> acyl carrier protein + 1,2-dioctadec-11-enoyl-sn-glycerol 3-phosphate  (cytosol)
   Genes: ERR2230100.contigs.RAST.CDS.4310

108. CDP-diacylglycerol synthetase (n-C18:1), EC 2.7.7.41
   CTP + H+ + 1,2-dioctadec-11-enoyl-sn-glycerol 3-phosphate -> CDP-1,2-dioctadec-11-enoylglycerol + Diphosphate  (cytosol)
   Genes: ERR2230100.contigs.RAST.CDS.2829

109. Phosphatidylserine syntase (n-C18:1), EC 2.7.8.8
   CDP-1,2-dioctadec-11-enoylglycerol + L-serine -> CMP + H+ + phosphatidylserine (dioctadec-11-enoyl, n-C18:1)  (cytosol)
   Genes: ERR2230100.contigs.RAST.CDS.813

110. Phosphatidylserine decarboxylase (n-C18:1), EC 4.1.1.65
   H+ + phosphatidylserine (dioctadec-11-enoyl, n-C18:1) -> CO2 + phosphatidylethanolamine (dioctadec-11-enoyl, n-C18:1)  (cytosol)
   Genes: ERR2230100.contigs.RAST.CDS.812

111. diacylglycerol kinase (n-C12:0), EC 2.7.1.107
   1,2-Diacyl-sn-glycerol (didodecanoyl, n-C12:0) + ATP -> ADP + H+ + 1,2-didodecanoyl-sn-glycerol 3-phosphate  (cytosol)
   Genes: ERR2230100.contigs.RAST.CDS.1626

112. diacylglycerol kinase (n-C14:0), EC 2.7.1.107
   1,2-Diacyl-sn-glycerol (ditetradecanoyl, n-C14:0) + ATP -> ADP + H+ + 1,2-ditetradecanoyl-sn-glycerol 3-phosphate  (cytosol)
   Genes: ERR2230100.contigs.RAST.CDS.1626

113. diacylglycerol kinase (n-C14:1), EC 2.7.1.107
   1,2-Diacyl-sn-glycerol (ditetradec-7-enoyl, n-C14:1) + ATP -> ADP + H+ + 1,2-ditetradec-7-enoyl-sn-glycerol 3-phosphate  (cytosol)
   Genes: ERR2230100.contigs.RAST.CDS.1626

114. diacylglycerol kinase (n-C16:0), EC 2.7.1.107
   1,2-Diacyl-sn-glycerol (dihexadecanoyl, n-C16:0) + ATP -> ADP + H+ + 1,2-dihexadecanoyl-sn-glycerol 3-phosphate  (cytosol)
   Genes: ERR2230100.contigs.RAST.CDS.1626

115. diacylglycerol kinase (n-C16:1), EC 2.7.1.107
   1,2-Diacyl-sn-glycerol (dihexadec-9-enoyl, n-C16:1) + ATP -> ADP + H+ + 1,2-dihexadec-9-enoyl-sn-glycerol 3-phosphate  (cytosol)
   Genes: ERR2230100.contigs.RAST.CDS.1626

116. diacylglycerol kinase (n-C18:0), EC 2.7.1.107
   1,2-Diacyl-sn-glycerol (dioctadecanoyl, n-C18:0) + ATP -> ADP + H+ + 1,2-dioctadecanoyl-sn-glycerol 3-phosphate  (cytosol)
   Genes: ERR2230100.contigs.RAST.CDS.1626

117. diacylglycerol kinase (n-C18:1), EC 2.7.1.107
   1,2-Diacyl-sn-glycerol (dioctadec-11-enoyl, n-C18:1) + ATP -> ADP + H+ + 1,2-dioctadec-11-enoyl-sn-glycerol 3-phosphate  (cytosol)
   Genes: ERR2230100.contigs.RAST.CDS.1626

118. Glycerophosphodiester Phosphodiesterase (Glycerophosphocholine), EC 3.1.4.2, 3.1.4.46
   sn-Glycero-3-phosphocholine + H2O -> Choline + Glycerol 3-phosphate + H+  (cytosol)
   Genes: ERR2230100.contigs.RAST.CDS.5370 or ERR2230100.contigs.RAST.CDS.1091 or ERR2230100.contigs.RAST.CDS.4246 or ERR2230100.contigs.RAST.CDS.4228 or ERR2230100.contigs.RAST.CDS.4240 or ERR2230100.contigs.RAST.CDS.543 or ERR2230100.contigs.RAST.CDS.1093 or ERR2230100.contigs.RAST.CDS.4248

119. Glycerophosphodiester phosphodiesterase (Glycerophosphoethanolamine), EC 3.1.4.46
   sn-Glycero-3-phosphoethanolamine + H2O -> Ethanolamine + Glycerol 3-phosphate + H+  (cytosol)
   Genes: ERR2230100.contigs.RAST.CDS.1093 or ERR2230100.contigs.RAST.CDS.4248 or ERR2230100.contigs.RAST.CDS.4246 or ERR2230100.contigs.RAST.CDS.4240 or ERR2230100.contigs.RAST.CDS.4228 or ERR2230100.contigs.RAST.CDS.543 or ERR2230100.contigs.RAST.CDS.1091 or ERR2230100.contigs.RAST.CDS.5370

120. Glycerophosphodiester phosphodiesterase (Glycerophosphoglycerol), EC 3.1.4.46
   Glycerophosphoglycerol + H2O -> Glycerol 3-phosphate + Glycerol + H+  (cytosol)
   Genes: ERR2230100.contigs.RAST.CDS.543 or ERR2230100.contigs.RAST.CDS.4240 or ERR2230100.contigs.RAST.CDS.4228 or ERR2230100.contigs.RAST.CDS.4246 or ERR2230100.contigs.RAST.CDS.4248 or ERR2230100.contigs.RAST.CDS.1093 or ERR2230100.contigs.RAST.CDS.5370 or ERR2230100.contigs.RAST.CDS.1091

121. anteisoheptadecanoyl-Diacylglycerol kinase, EC 2.7.1.107
   1,2-Dianteisoheptadecanoyl-sn-glycerol + ATP -> ADP + H+ + 1,2-dianteisoheptadecanoyl-sn-glycerol 3-phosphate (14-methyl-hexadecanoyl, anteiso-C17)  (cytosol)
   Genes: ERR2230100.contigs.RAST.CDS.1626

122. anteisopentadecanoyl-Diacylglycerol kinase, EC 2.7.1.107
   1,2-Dianteisopentadecanoyl-sn-glycerol + ATP -> ADP + H+ + 1,2-dianteisopentadecanoyl-sn-glycerol 3-phosphate (12-methyl-tetradecanoyl, anteiso-C15)  (cytosol)
   Genes: ERR2230100.contigs.RAST.CDS.1626

123. isoheptadecanoyl-Diacylglycerol kinase, EC 2.7.1.107
   1,2-Diisoheptadecanoyl-sn-glycerol + ATP -> ADP + H+ + 1,2-diisoheptadecanoyl-sn-glycerol 3-phosphate (15-methyl-hexadecanoyl, iso-C17)  (cytosol)
   Genes: ERR2230100.contigs.RAST.CDS.1626

124. isohexadecanoyl-Diacylglycerol kinase, EC 2.7.1.107
   1,2-Diisohexadecanoyl-sn-glycerol + ATP -> ADP + H+ + 1,2-diisohexadecanoyl-sn-glycerol 3-phosphate (14-methyl-pentadecanoyl, iso-C16)  (cytosol)
   Genes: ERR2230100.contigs.RAST.CDS.1626

125. isopentadecanoyl-Diacylglycerol kinase, EC 2.7.1.107
   1,2-Diisopentadecanoyl-sn-glycerol + ATP -> ADP + H+ + 1,2-diisopentadecanoyl-sn-glycerol 3-phosphate (13-methyl-tetradecanoyl, iso-C15)  (cytosol)
   Genes: ERR2230100.contigs.RAST.CDS.1626

126. isotetradecanoyl-Diacylglycerol kinase, EC 2.7.1.107
   1,2-Diisotetradecanoyl-sn-glycerol + ATP -> ADP + H+ + 1,2-diisotetradecanoyl-sn-glycerol 3-phosphate (12-methyl-tridecanoyl, iso-C14)  (cytosol)
   Genes: ERR2230100.contigs.RAST.CDS.1626

Subsystem: Glycerophospholipid metabolism